CTP biosynthesis via salvage pathway in Roseateles puraquae

Class: Pyrimidine metabolism. Proteins placed by automatic annotation (unreviewed entries).

Sub-pathway: CTP from cytidine
Step 1 of 3: uridine/cytidine kinase (EC 2.7.1.48). Genes: udk (CDO81_14630, A0A254NBF1)
  cytidine + ATP = CMP + ADP + H(+) [RHEA:24674]
  uridine + ATP = UMP + ADP + H(+) [RHEA:16825]
